L-valine biosynthesis in Oceanospirillum linum

Class: Amino-acid biosynthesis. Proteins placed by automatic annotation (unreviewed entries).

Sub-pathway: L-valine from pyruvate
Step 1 of 4: acetolactate synthase (EC 2.2.1.6). Genes: BTA35_0208970 (A0A1T1HBC9), BTA35_0208975 (A0A1T1HBD6)
  2 pyruvate + H(+) = (2S)-2-acetolactate + CO2 [RHEA:25249]
Step 2 of 4: ketol-acid reductoisomerase (NADP(+)) (EC 1.1.1.86); ketol-acid reductoisomerase [NAD(P)(+)] (EC 1.1.1.383). Genes: ilvC (BTA35_0208960, A0A1T1HBI6)
  (2R)-2,3-dihydroxy-3-methylbutanoate + NADP(+) = (2S)-2-acetolactate + NADPH + H(+) [RHEA:22068]
  (2R,3R)-2,3-dihydroxy-3-methylpentanoate + NADP(+) = (S)-2-ethyl-2-hydroxy-3-oxobutanoate + NADPH + H(+) [RHEA:13493]
Step 3 of 4: dihydroxy-acid dehydratase (EC 4.2.1.9). Genes: ilvD (BTA35_0208550, A0A1T1HB20)
  (2R)-2,3-dihydroxy-3-methylbutanoate = 3-methyl-2-oxobutanoate + H2O [RHEA:24809]
  (2R,3R)-2,3-dihydroxy-3-methylpentanoate = (S)-3-methyl-2-oxopentanoate + H2O [RHEA:27694]
